Galactose metabolism in Corynebacterium ammoniagenes DSM 20306
Subsystem of AGORA2 Corynebacterium ammoniagenes DSM 20306, a genome-scale metabolic model of Corynebacterium ammoniagenes DSM 20306, version 2.01. It holds 4 reactions and 4 genes.

- 2-Dehydro-3-deoxy-D-galactonate 6-phosphate <-> Glyceraldehyde 3-phosphate + Pyruvate in the cytosol. 2-dehydro-3-deoxy-6-phosphogalactonate aldolase (EC 4.1.2.21), encoded by g.2775.peg.140.
- ATP + D-Galactose -> ADP + D-galactopyranose 1-phosphate + H+ in the cytosol. Galactokinase (EC 2.7.1.6), encoded by g.2775.peg.1531.
- D-Glucose 1-phosphate + H+ + UTP <-> Diphosphate + UDPglucose in the cytosol. UTP-Glucose-1-Phosphate Uridylyltransferase (EC 2.7.7.9), encoded by g.2775.peg.2400.
- UDPglucose <-> UDP-D-galactose(2-) in the cytosol. UDPglucose 4-Epimerase (EC 5.1.3.2), encoded by g.2775.peg.1785.